Strigolactone biosynthesis

Organism: Cucumis sativus
Source: Plant Reactome R-CSA-5367729; GO: strigolactone biosynthetic process (GO:1901601)

Inferred computationally, by protein orthology, from the curated rice pathway; names of forms and residue numbers follow that pathway's proteins.

Parent pathway: Hormone signaling, transport, and metabolism; Strigolactone signaling

Steps (the source gives no order; links and order are inferred where one step's product is used by another):

Step 1: beta-carotene [plastid stroma]->9-cis-beta-carotene [plastid stroma]
Reaction: beta-carotene → 9-cis-beta-carotene
Location: plastid stroma
Catalyst: LOC101219340, cis-trans isomerase activity (EC 5.2)
Followed by: step 2

Step 2: 9-cis-beta-carotene [plastid stroma]->9-cis-10'-apo-beta-carotenal [plastid stroma]
Reaction: 9-cis-beta-carotene + O2 → 9-cis-10'-apo-beta-carotenal + beta-ionone
Location: plastid stroma
Catalyst: LOC101218773, oxidoreductase activity, acting on single donors with incorporation of molecular oxygen, incorporation of two atoms of oxygen (EC 1.13.11)
Followed by: step 3

Step 3: 9-cis-10'-apo-beta-carotenal [plastid stroma]->(2E,4E,6E)-7-hydroxy-4-methylhepta-2,4,6-trienal [plastid stroma]
Reaction: 9-cis-10'-apo-beta-carotenal + 2 O2 → (2E,4E,6E)-7-hydroxy-4-methylhepta-2,4,6-trienal + carlactone
Location: plastid stroma
Catalyst: LOC101216826, oxidoreductase activity, acting on single donors with incorporation of molecular oxygen, incorporation of two atoms of oxygen (EC 1.13.11)

Step 4: carlactone [cytosol]->strigolactone [cytosol]
Reaction: carlactone → strigolactone
Location: cytosol
Catalyst: LOC101209772, oxidoreductase activity, acting on paired donors, with incorporation or reduction of molecular oxygen, NAD(P)H as one donor, and incorporation of one atom of oxygen (EC 1.14.13)

Members (4): LOC101209772, LOC101216826, LOC101218773, LOC101219340